Putative Transporters in Pseudomonas kuykendallii NRRL B 59562
Subsystem of EMBL GEMs Pseudomonas kuykendallii NRRL B 59562, a genome-scale metabolic model of Pseudomonas kuykendallii NRRL B 59562. It holds 5 reactions and 3 genes.
The model file names no subsystems; reactions are grouped by the subsystem or pathway that their identifiers have in BiGG, VMH, KEGG or MetaCyc, so a group may be only a fragment of its pathway.

reaction | equation | compartment | EC | gene rule | PMID
D-galactarte transport via proton symport, reversible | D-Galactarate [extracellular space] + H+ [extracellular space] <-> D-Galactarate [cytosol] + H+ [cytosol] | several | - | WP_090228637.1 | -
D-glucarate transport via proton symport, reversible | D-Glucarate [extracellular space] + H+ [extracellular space] <-> D-Glucarate [cytosol] + H+ [cytosol] | several | - | WP_090228637.1 | -
3-hydroxycinnamic acid transport via proton symport, reversible | 3-hydroxycinnamic acid [extracellular space] + H+ [extracellular space] <-> 3-hydroxycinnamic acid [cytosol] + H+ [cytosol] | several | - | WP_090229698.1 | -
3-(3-hydroxyphenyl)propionate transport via proton symport, reversible | 3-(3-hydroxy-phenyl)propionate [extracellular space] + H+ [extracellular space] <-> 3-(3-hydroxy-phenyl)propionate [cytosol] + H+ [cytosol] | several | - | WP_090229698.1 | -
3-phenylpropionate transport via proton symport, reversible | H+ [extracellular space] + Phenylpropanoate [extracellular space] <-> H+ [cytosol] + Phenylpropanoate [cytosol] | several | - | WP_090229387.1 | -

Genes: WP_090228637.1, WP_090229698.1, WP_090229387.1